Organism: Tarenaya hassleriana
Source: PlantRegMap
Method: promoter motif matches that lie in conserved elements or pass the FunTFBS conservation filter

Targets with a functional binding site (FunTFBS) (10):
LOC104799475, LOC104799476, LOC104800787, LOC104803268, LOC104806912, LOC104808203, LOC104812854, LOC104812870, LOC104814938, LOC104819807

Targets with a motif in a conserved element (42):
LOC104798349, LOC104798677, LOC104799739, LOC104801535, LOC104804879, LOC104805232, LOC104806367, LOC104807778, LOC104808050, LOC104808956, LOC104809354, LOC104809733, LOC104809736, LOC104810345, LOC104810505, LOC104810557, LOC104812077, LOC104812083, LOC104814202, LOC104814278, LOC104814314, LOC104815888, LOC104816499, LOC104817325, LOC104818969,
LOC104819092, LOC104819278, LOC104821443, LOC104821691, LOC104822016, LOC104823292, LOC104823655, LOC104823786, LOC104824140, LOC104824498, LOC104825949, LOC104826827, LOC104826893, LOC104827186, TRNAA-UGC, TRNAV-AAC, TRNAY-GUA

Regulon: LOC104809797 targets
Product: two-component response regulator ARR11-like
